Pyridoxal 5'-phosphate biosynthesis in Streptomyces seoulensis

Class: Cofactor biosynthesis. Proteins placed by automatic annotation (unreviewed entries).

Member: pyridoxal 5'-phosphate synthase (glutamine hydrolyzing) (EC 4.3.3.6). Genes: pdxS (D0Z67_04495, A0A4P6TQN6)
  aldehydo-D-ribose 5-phosphate + D-glyceraldehyde 3-phosphate + L-glutamine = pyridoxal 5'-phosphate + L-glutamate + phosphate + 3 H2O + H(+) [RHEA:31507]
Member: pyridoxal 5'-phosphate synthase (glutamine hydrolyzing) (EC 4.3.3.6); glutaminase (EC 3.5.1.2). Genes: pdxT (D0Z67_04490, A0A4P6TVT7)
  aldehydo-D-ribose 5-phosphate + D-glyceraldehyde 3-phosphate + L-glutamine = pyridoxal 5'-phosphate + L-glutamate + phosphate + 3 H2O + H(+) [RHEA:31507]
  L-glutamine + H2O = L-glutamate + NH4(+) [RHEA:15889]
